Fatty acid oxidation in Bacillus nealsonii AAU1
Subsystem of AGORA2 Bacillus nealsonii AAU1, a genome-scale metabolic model of Bacillus nealsonii AAU1, version 2.01. It holds 3 reactions and 7 genes.

1. Acetyl Coenzyme A Carboxylase (ACCOAC), EC 6.4.1.2
   Acetyl-CoA + ATP + Bicarbonate => ADP + H+ + Malonyl-CoA + phosphate  (cytosol)
   Genes: g.31084.CDS.2100

2. Malonyl Coenzyme A-Acp Transacylase (MCOATA), EC 2.3.1.85
   acyl carrier protein + Malonyl-CoA <=> CoA + Malonyl-[acyl-carrier protein]  (cytosol)
   Genes: g.31084.CDS.290

3. Acetyl Coenzyme A Acp Transacylase (ACOATA), EC 2.3.1.38
   acyl carrier protein + Acetyl-CoA <=> Acetyl-ACP + CoA  (cytosol)
   Genes: (g.31084.CDS.2217 or g.31084.CDS.4267) and (g.31084.CDS.4628 or g.31084.CDS.2921 or g.31084.CDS.1077)